cinnamoyl-CoA biosynthesis

Organism: Olea europaea var. sylvestris
Source: Oeuropaea_sylvestrisCyc enzyme list, placed on PMN pathways by enzyme name (computationally predicted pathway/genome database)

Reactions in order:
1. L-phenylalanine => trans-cinnamate + ammonium (EC 4.3.1.25, 4.3.1.24; PHENYLALANINE-AMMONIA-LYASE-RXN)
   enzyme: phenylalanine ammonia-lyase, encoded by Oeu015307.1, Oeu010922.1, Oeu036623.1, Oeu055584.1, Oeu055571.1, Oeu050307.1, Oeu014383.1, Oeu045213.2
2. trans-cinnamate + coenzyme A + ATP => (E)-cinnamoyl-CoA + AMP + diphosphate (EC 6.2.1; RXN-2001)
   enzyme: cinnamate:CoA ligase, encoded by Oeu018194.1, Oeu041415.1, Oeu002681.1, Oeu012324.1

Genes (12): Oeu015307.1, Oeu010922.1, Oeu036623.1, Oeu055584.1, Oeu055571.1, Oeu050307.1, Oeu014383.1, Oeu045213.2, Oeu018194.1, Oeu041415.1, Oeu002681.1, Oeu012324.1

Identifier: PWY-6457
Synonyms: (E)-cinnamoyl-CoA biosynthesis; trans-cinnamoyl-coenzyme A biosynthesis; cinnamoyl-CoA biosynthesis
Pathway class: Aromatic Compound Biosynthesis; Cinnamate Biosynthesis
Linked pathways: salicylate -> volatile benzenoid biosynthesis I (ester formation); benzoyl-CoA -> volatile benzenoid biosynthesis I (ester formation)
Evidence in the reference record: experimental
References: PMID 12502351, 12082112, 12511484, 19896942

Summary (from the reference record of this pathway):
General Background (E)-cinnamoyl-CoA and the closely related compound, 4-coumaroyl-CoA are important precursors to a number of compound classes, including phenylpropanoids, flavonoids, and volatile benzenoids in plants and polyketides in plants and bacteria [PMID 12502351, 19258320]. Members of these classes can play many roles, for instance as defense, signaling, pigment, and aroma compounds. About This Pathway Both (E)-cinnamoyl-CoA and 4-coumaroyl-CoA are derived from trans-cinnamate produced from L-phenylalanine by the activity of a phenylalanine ammonia lysase (PAL). Their only structural difference is the presence of a hydroxyl group in the 4-position on the benzene ring. If the hydroxyl group is added directly to trans-cinnamate, then 4-coumaroyl-CoA can be made without a (E)-cinnamoyl-CoA intermediate (see phenylpropanoid biosynthesis, initial reactions and phenylpropanoid biosynthesis). However, as shown in this pathway, trans-cinnamate can be also be a direct substrate for a CoA ligase. In some cases, the (E)-cinnamoyl-CoA generated by this enzyme may be used directly in secondary metabolic pathways (e.g. benzoate biosynthesis I (CoA-dependent, β-oxidative), pinobanksin biosynthesis), however, it may also be used to produce 4-coumaroyl-CoA through a late hydroxylation (e.g. curcuminoid biosynthesis). Although PAL has been well-characterized in plants since its initial discovery in 1961 [PMID 14458851], it wasn't until much later than an enzyme believed to be responsible for catalyzing the second step in this pathway was first identified in bacteria [PMID 12502351]. In plants, the first step in this pathway is often rate limiting, for example, in the production of flavonoids. Therefore, expression levels and activity levels of PAL are often highly regulated and changes are induced by different stresses (rev. in [PMID 17612622], ex. in [PMID 16456646]).
